Pathway: Methane metabolism - Desulfovibrio piger
KEGG pathway dpg00680
Organism: Desulfovibrio piger (Prokaryotes > Bacteria > Thermodesulfobacteriota > Desulfovibrio)
Projected from a reference pathway through KEGG orthologs, so not all of it need apply to this organism.
Only part of this genome's gene assignments is listed here.
Class: Metabolism > Energy metabolism

[Reactions]
- Hydroxypyruvate => D-Glycerate. D-Glycerate + NAD+ <=> Hydroxypyruvate + NADH + H+ (R01388, EC 1.1.1.29). Catalysed by glycerate dehydrogenase: DESPIGER_1468.
- CO2 => Formylmethanofuran. Formylmethanofuran + 2 Oxidized ferredoxin + H2O <=> Methanofuran + 2 Reduced ferredoxin + CO2 + 2 H+ (R03015, EC 1.2.7.12). Catalysed by formylmethanofuran dehydrogenase subunit E: DESPIGER_0735.
- Coenzyme M 7-mercaptoheptanoylthreonine-phosphate heterodisulfide => Coenzyme B + Coenzyme M. Coenzyme B + Coenzyme M + 2 Oxidized ferredoxin <=> Coenzyme M 7-mercaptoheptanoylthreonine-phosphate heterodisulfide + 2 Reduced ferredoxin + 2 H+ (R11931, EC 1.8.7.3). Catalysed by heterodisulfide reductase subunit C2: DESPIGER_1700.
- Coenzyme M 7-mercaptoheptanoylthreonine-phosphate heterodisulfide => Coenzyme B + Coenzyme M. Coenzyme B + Coenzyme M + 2 Coenzyme F420 + 2 Reduced ferredoxin + 2 H+ <=> Coenzyme M 7-mercaptoheptanoylthreonine-phosphate heterodisulfide + 2 Reduced coenzyme F420 + 2 Oxidized ferredoxin (R11928, EC 1.8.98.4). Catalysed by heterodisulfide reductase subunit C2: DESPIGER_1700.
- Coenzyme M 7-mercaptoheptanoylthreonine-phosphate heterodisulfide => Coenzyme B + Coenzyme M. Coenzyme B + Coenzyme M + 2 Reduced ferredoxin + 2 H+ <=> Coenzyme M 7-mercaptoheptanoylthreonine-phosphate heterodisulfide + 2 Oxidized ferredoxin + 2 Hydrogen (R11943, EC 1.8.98.5). Catalysed by heterodisulfide reductase subunit C2: DESPIGER_1700.
- Coenzyme M 7-mercaptoheptanoylthreonine-phosphate heterodisulfide => Coenzyme B + Coenzyme M. Coenzyme B + Coenzyme M + 2 Reduced ferredoxin + 2 CO2 + 2 H+ <=> Coenzyme M 7-mercaptoheptanoylthreonine-phosphate heterodisulfide + 2 Oxidized ferredoxin + 2 Formate (R11944, EC 1.8.98.6). Catalysed by heterodisulfide reductase subunit C2: DESPIGER_1700.
- (5-Formylfuran-3-yl)methyl phosphate => [5-(Aminomethyl)furan-3-yl]methyl phosphate. (5-Formylfuran-3-yl)methyl phosphate + L-Alanine <=> [5-(Aminomethyl)furan-3-yl]methyl phosphate + Pyruvate (R11038, EC 2.6.1.108). Catalysed by (5-formylfuran-3-yl)methyl phosphate transaminase: DESPIGER_0708.
- Glycerone phosphate <=> D-Fructose 1,6-bisphosphate. D-Fructose 1,6-bisphosphate <=> Glycerone phosphate + D-Glyceraldehyde 3-phosphate (R01068, EC 4.1.2.13). Catalysed by fructose-bisphosphate aldolase / 2-amino-3,7-dideoxy-D-threo-hept-6-ulosonate synthase: DESPIGER_2218.
- Formate => CO2. Formate + NAD+ <=> H+ + CO2 + NADH (R00519, EC 1.17.1.9). Catalysed by formate dehydrogenase iron-sulfur subunit: DESPIGER_0738, DESPIGER_2158.
- Formylmethanofuran => Formate. Formylmethanofuran + H2O <=> Formate + Methanofuran (R08060, EC 1.2.7.12). Catalysed by formylmethanofuran dehydrogenase subunit E: DESPIGER_0735.
